Nitrate assimilation

Organism: Lolium perenne
Source: Plant Reactome R-LPR-1119291; GO: nitrate assimilation (GO:0042128)

Inferred computationally, by protein orthology, from the curated rice pathway; names of forms and residue numbers follow that pathway's proteins.

Parent pathway: Inorganic nutrients metabolism

Steps (the source gives no order):

(1) Formation of L-Gln from L-Glu in cytosol
NH3 + ATP + L-Glu -> ADP + L-Gln + Pi
Compartment: cytosol
Enzyme or catalyst: glutamate-ammonia ligase, glutamine synthetase activity (EC 6.3.1.2)
Where:
  L-Glu = L-glutamate(1-)
  L-Gln = L-glutamine zwitterion
  glutamate-ammonia ligase = any of Homologues of glutamate-ammonia ligase, LOC127293176, LOC127306219
  Homologues of glutamate-ammonia ligase = any of LOC127296441, LOC127296440
Leads on, in another pathway, to: L-glutamine+2-oxaloglutarate+ 2 reduced ferredoxins->2 L-glutamate+2 oxidized ferredoxins (in Glutamate biosynthesis V); glutamate synthesis (NADH dependent) plastidic (in Glutamate biosynthesis IV)

(2) nitrate reductase (NADH)
H+ + NADH + NO3- -> H2O + NAD+ + Nitrite
Compartment: cytosol
Enzyme or catalyst: nitrate reductase, nitrate reductase (NADH) activity (EC 1.7.1.1)
Where:
  NO3- = nitrate
  nitrate reductase = any of LOC127305997, LOC127318565

Participating genes (6): LOC127293176, LOC127296440, LOC127296441, LOC127305997, LOC127306219, LOC127318565